Photosynthesis > photophosphorylation > ATP synthase complex > peripheral CF1 subcomplex > subunit delta
Lolium perenne, MapMan bin assignment (PLAZA 5.0)

Identifier: 1.1.9.2.4
Parent bin: Photosynthesis > photophosphorylation > ATP synthase complex > peripheral CF1 subcomplex

Genes assigned to this bin (1):
- V3.Lp_chr6_0G16088
